CTP biosynthesis via de novo pathway in Tsukamurella conjunctivitidis

Class: Pyrimidine metabolism. Proteins placed by automatic annotation (unreviewed entries).

Sub-pathway: UDP from UMP (UMPK route)
Step 1 of 1: UMP kinase (EC 2.7.4.22). Genes: pyrH (FK530_19715, A0A5C5RYB8)
  UMP + ATP = UDP + ADP [RHEA:24400]

Sub-pathway: CTP from UDP
Step 2 of 2: CTP synthase (glutamine hydrolyzing) (EC 6.3.4.2). Genes: pyrG (FK530_20275, A0A5C5RWR7)
  UTP + L-glutamine + ATP + H2O = CTP + L-glutamate + ADP + phosphate + 2 H(+) [RHEA:26426]
  UTP + NH4(+) + ATP = CTP + ADP + phosphate + 2 H(+) [RHEA:16597]
  L-glutamine + H2O = L-glutamate + NH4(+) [RHEA:15889]

Not placed at a step:
Other members. Genes: FK530_25575 (A0A5C5R8R0)
